MapMan bin: Cellular respiration > oxidative phosphorylation > cytochrome c oxidase complex > assembly
Species: Galdieria sulphuraria
Database: MapMan bin assignment (Mercator4 X4, Ensembl Plants 39)
Identifier: 2.4.5.2
Parent bin: Cellular respiration > oxidative phosphorylation > cytochrome c oxidase complex
Child terms with annotated genes: Cellular respiration > oxidative phosphorylation > cytochrome c oxidase complex > assembly > COX11 component (1); Cellular respiration > oxidative phosphorylation > cytochrome c oxidase complex > assembly > COX16 component (1); Cellular respiration > oxidative phosphorylation > cytochrome c oxidase complex > assembly > COX17 component (1); Cellular respiration > oxidative phosphorylation > cytochrome c oxidase complex > assembly > COX18 component (2); Cellular respiration > oxidative phosphorylation > cytochrome c oxidase complex > assembly > COX19 component (1); Cellular respiration > oxidative phosphorylation > cytochrome c oxidase complex > assembly > SURF1 component (1); Cellular respiration > oxidative phosphorylation > cytochrome c oxidase complex > assembly > HCC/SCO1 component (1)

Cellular respiration > oxidative phosphorylation > cytochrome c oxidase complex > assembly > COX11 component (1):
- Gasu_23510 (cytochrome c oxidase subunit XI assembly protein)

Cellular respiration > oxidative phosphorylation > cytochrome c oxidase complex > assembly > COX16 component (1):
- Gasu_20000 (uncharacterized protein)

Cellular respiration > oxidative phosphorylation > cytochrome c oxidase complex > assembly > COX17 component (1):
Gasu_44110

Cellular respiration > oxidative phosphorylation > cytochrome c oxidase complex > assembly > COX18 component (2):
Gasu_04560, Gasu_26810

Cellular respiration > oxidative phosphorylation > cytochrome c oxidase complex > assembly > COX19 component (1):
Gasu_45560

Cellular respiration > oxidative phosphorylation > cytochrome c oxidase complex > assembly > SURF1 component (1):
Gasu_42950

Cellular respiration > oxidative phosphorylation > cytochrome c oxidase complex > assembly > HCC/SCO1 component (1):
Gasu_32890
